Complex: Predicted complex CLSPN-GINS4
Organism: Homo sapiens
Complex Portal accession: CPX-24554

Components:
1. GINS4 (DNA replication complex GINS protein SLD5, UniProt Q9BRT9)
2. CLSPN (Claspin, UniProt Q9HAW4)

hu.MAP: huMAP3_04983.1
Evidence: machine learning method evidence used in automatic assertion (ECO:0008004)